Clusters of the STRING functional association network
Organism: Oryza punctata

Mixed, incl. Sensing of DNA Double Strand Breaks, and BRCA1-BARD1 complex: A0A0E0JD53, A0A0E0JPF8, A0A0E0K017, A0A0E0KSS1, A0A0E0KVQ5, A0A0E0L3J0, A0A0E0L4I8, A0A0E0LPV5, A0A0E0LUY4, A0A0E0M498, A0A0E0M911, A0A0E0MDC1
Mre11 complex, and RQC domain: A0A0E0JD53, A0A0E0JPF8, A0A0E0K017, A0A0E0KVQ5, A0A0E0LPV5, A0A0E0M911
DNA recombinase mediator complex, and ATP-dependent DNA helicase RecQ, zinc-binding domain: A0A0E0JK26, A0A0E0K182, A0A0E0K5Y9, A0A0E0KQU8, A0A0E0KXY0, A0A0E0L0Q9, A0A0E0LY67, A0A0E0MCE8, A0A0E0MI29, A0A0E0MPQ8
DNA recombinase mediator complex: A0A0E0K182, A0A0E0KXY0, A0A0E0L0Q9, A0A0E0LY67, A0A0E0MCE8
DNA topoisomerase 3-like, TOPRIM domain, and RecQ mediated genome instability protein 1, N-terminal: A0A0E0JEU6, A0A0E0K968, A0A0E0KS31, A0A0E0KYY0, A0A0E0M300
Mixed, incl. PIK-related kinase, FAT, and Replication fork arrest: A0A0E0JJ66, A0A0E0JTG0, A0A0E0K5I9, A0A0E0KYK1, A0A0E0LFT2, A0A0E0LKV2, A0A0E0MGN0
Mismatch repair complex, and DNA mismatch repair protein MutS, C-terminal: A0A0E0JEW8, A0A0E0JRP2, A0A0E0JTV7, A0A0E0K1U1, A0A0E0KSK7, A0A0E0KWZ6, A0A0E0L0G2, A0A0E0LKR3, A0A0E0LQA7, A0A0E0M117, A0A0E0M4A2, A0A0E0MKZ5
Mismatch repair complex: A0A0E0JEW8, A0A0E0JTV7, A0A0E0K1U1, A0A0E0KWZ6, A0A0E0L0G2, A0A0E0M117, A0A0E0M4A2
Single-strand binding protein family, and DNA topoisomerase I, type IA: A0A0E0JI27, A0A0E0JLP0, A0A0E0JYS8, A0A0E0L4I0, A0A0E0LAF6
Mixed, incl. Fanconi Anemia Pathway, and Meiotic chromosome separation: A0A0E0JPP3, A0A0E0JQG1, A0A0E0JR19, A0A0E0JTK1, A0A0E0JVD2, A0A0E0K7H0, A0A0E0KAT7, A0A0E0KBI1, A0A0E0KC26, A0A0E0KDJ5, A0A0E0KIH6, A0A0E0KQ02, A0A0E0L8F7, A0A0E0LEV1, A0A0E0LHA2, A0A0E0LQ32, A0A0E0LXA3, A0A0E0M9T6, A0A0E0MD51, A0A0E0MJJ3, A0A0E0MLI8
Mixed, incl. Interstrand cross-link repair, and Restriction endonuclease type II-like: A0A0E0JPP3, A0A0E0JQG1, A0A0E0JR19, A0A0E0JTK1, A0A0E0K7H0, A0A0E0KBI1, A0A0E0KC26, A0A0E0KDJ5, A0A0E0KIH6, A0A0E0KQ02, A0A0E0L8F7, A0A0E0LEV1, A0A0E0LHA2, A0A0E0LQ32, A0A0E0M9T6, A0A0E0MD51
Restriction endonuclease type II-like, and Interstrand cross-link repair: A0A0E0JQG1, A0A0E0JTK1, A0A0E0K7H0, A0A0E0KC26, A0A0E0KDJ5, A0A0E0KIH6, A0A0E0KQ02, A0A0E0L8F7, A0A0E0LHA2, A0A0E0M9T6, A0A0E0MD51
Nucleotide-excision repair factor 1 complex, and DNA polymerase binding: A0A0E0K7H0, A0A0E0KDJ5, A0A0E0KIH6, A0A0E0LHA2, A0A0E0M9T6, A0A0E0MD51
Mixed, incl. Regulation of reactive oxygen species biosynthetic process, and Serine/threonine-protein kinase-like protein CCR3/CCR4: A0A0E0JFA6, A0A0E0KJ65, A0A0E0KW50, A0A0E0KX36, A0A0E0L597, A0A0E0LQH6
Chiasma assembly, and DNA strand exchange activity: A0A0E0KI34, A0A0E0KJ44, A0A0E0LRE6, A0A0E0LZ91, A0A0E0MH83, A0A0E0MJK1
Mixed, incl. Oxidized base lesion DNA N-glycosylase activity, and POLB-Dependent Long Patch Base Excision Repair: A0A0E0JHU2, A0A0E0JI85, A0A0E0JI86, A0A0E0JIE3, A0A0E0JMJ8, A0A0E0JPV4, A0A0E0JQK5, A0A0E0JZF3, A0A0E0K0L7, A0A0E0K5T6, A0A0E0K7V9, A0A0E0KCF5, A0A0E0KIU8, A0A0E0KLG8, A0A0E0KLG9, A0A0E0KUV9, A0A0E0KWP1, A0A0E0KWX3, A0A0E0L7P6, A0A0E0L9T1, A0A0E0L9U3, A0A0E0LDW7, A0A0E0LED3, A0A0E0LHX9, A0A0E0LJN7, A0A0E0LPA0, A0A0E0LTK3, A0A0E0LYR7, A0A0E0M3W3, NTH1, A0A0E0MKQ5, A0A0E0MKQ6, A0A0E0MKQ7, A0A0E0MLC6, A0A0E0MPY5
POLB-Dependent Long Patch Base Excision Repair, and Double-strand break repair via nonhomologous end joining: A0A0E0JHU2, A0A0E0JI85, A0A0E0JI86, A0A0E0JIE3, A0A0E0JMJ8, A0A0E0JQK5, A0A0E0K0L7, A0A0E0K7V9, A0A0E0KCF5, A0A0E0KIU8, A0A0E0KLG8, A0A0E0KLG9, A0A0E0KUV9, A0A0E0L7P6, A0A0E0L9T1, A0A0E0L9U3, A0A0E0LHX9, A0A0E0LJN7
DNA ligation, and Zinc finger, PARP-type: A0A0E0JIE3, A0A0E0JMJ8, A0A0E0JQK5, A0A0E0KIU8, A0A0E0KUV9, A0A0E0L7P6, A0A0E0L9T1, A0A0E0LHX9
POLB-Dependent Long Patch Base Excision Repair: A0A0E0JI85, A0A0E0JI86, A0A0E0K0L7, A0A0E0KLG8, A0A0E0KLG9, A0A0E0LJN7
Oxidized base lesion DNA N-glycosylase activity, and AP endonuclease 1: A0A0E0JPV4, A0A0E0JZF3, A0A0E0K5T6, A0A0E0KWP1, A0A0E0LDW7, A0A0E0LED3, A0A0E0LPA0, A0A0E0LTK3, A0A0E0LYR7, A0A0E0M3W3, NTH1, A0A0E0MKQ5, A0A0E0MKQ6, A0A0E0MKQ7, A0A0E0MLC6, A0A0E0MPY5
Displacement of DNA glycosylase by APEX1, and AP endonuclease 1: A0A0E0JPV4, A0A0E0JZF3, A0A0E0K5T6, A0A0E0KWP1, A0A0E0LPA0, A0A0E0M3W3, NTH1, A0A0E0MKQ5, A0A0E0MKQ7, A0A0E0MLC6
DNA-(apurinic or apyrimidinic site) endonuclease activity: A0A0E0JPV4, A0A0E0JZF3, A0A0E0KWP1, A0A0E0LPA0, A0A0E0M3W3
Delta DNA polymerase complex: A0A0E0JFC7, A0A0E0JFD0, A0A0E0LRI4, A0A0E0LXK3, A0A0E0M3I0
Mitotic Telophase/Cytokinesis, and Smc5-Smc6 complex: A0A0E0JG25, A0A0E0JRI7, A0A0E0JS74, A0A0E0JV69, A0A0E0JV70, A0A0E0JWR6, A0A0E0K1B9, A0A0E0K2B8, A0A0E0K5Q8, A0A0E0KE94, A0A0E0KKX9, A0A0E0KP16, A0A0E0KP89, A0A0E0KS46, A0A0E0KSD5, A0A0E0KSF3, A0A0E0L023, A0A0E0L5R5, A0A0E0L649, A0A0E0L6N0, A0A0E0L6N9, A0A0E0LAI7, A0A0E0LDJ5, A0A0E0LG96, A0A0E0LH76, A0A0E0LMK9, A0A0E0LNQ6, A0A0E0LT20, A0A0E0LWS0, A0A0E0LYC2, A0A0E0M976, A0A0E0M989, A0A0E0MB76, A0A0E0MC05, A0A0E0MGI2, A0A0E0MJ65, A0A0E0MQ65
Mixed, incl. Small GTPase mediated signal transduction, and GTPase complex: A0A0E0JM39, A0A0E0JM60, A0A0E0JSN5, A0A0E0JUD2, A0A0E0JUT3, A0A0E0JWK0, A0A0E0JYH6, A0A0E0JYY6, A0A0E0JZA5, A0A0E0K4I1, A0A0E0K541, A0A0E0K628, A0A0E0KAC5, A0A0E0KBG6, A0A0E0KD82, A0A0E0KDW4, A0A0E0KH92, A0A0E0L0S1, A0A0E0L172, A0A0E0L242, A0A0E0L4L7, A0A0E0L4N7, A0A0E0L5S2, A0A0E0L6Y1, A0A0E0L9D8, A0A0E0L9R4, A0A0E0LB07, A0A0E0LCG9, A0A0E0LFN0, A0A0E0LI05, A0A0E0LJJ1, A0A0E0LMF6, A0A0E0LPA5, A0A0E0LT68, A0A0E0LX35, A0A0E0LZ99, A0A0E0M1D9, A0A0E0M3N9, A0A0E0MDN0, A0A0E0MKN4, A0A0E0MP72
Mitotic Telophase/Cytokinesis: A0A0E0JS74, A0A0E0JV69, A0A0E0JV70, A0A0E0K1B9, A0A0E0K5Q8, A0A0E0KKX9, A0A0E0KP89, A0A0E0KS46, A0A0E0KSD5, A0A0E0KSF3, A0A0E0L649, A0A0E0LAI7, A0A0E0LG96, A0A0E0LT20, A0A0E0M989, A0A0E0MQ65
SMC loading complex, and Cohesin complex: A0A0E0JV70, A0A0E0K1B9, A0A0E0KP89, A0A0E0L649, A0A0E0LG96, A0A0E0MQ65
Establishment of Sister Chromatid Cohesion: A0A0E0JS74, A0A0E0JV69, A0A0E0KKX9, A0A0E0KSD5, A0A0E0KSF3
Mixed, incl. Small GTPase mediated signal transduction, and GTPase complex: A0A0E0JM39, A0A0E0JM60, A0A0E0JSN5, A0A0E0JUD2, A0A0E0JUT3, A0A0E0JYH6, A0A0E0JYY6, A0A0E0JZA5, A0A0E0K4I1, A0A0E0K541, A0A0E0K628, A0A0E0KAC5, A0A0E0KBG6, A0A0E0KD82, A0A0E0KDW4, A0A0E0KH92, A0A0E0L172, A0A0E0L242, A0A0E0L4L7, A0A0E0L4N7, A0A0E0L5S2, A0A0E0L6Y1, A0A0E0L9R4, A0A0E0LB07, A0A0E0LFN0, A0A0E0LI05, A0A0E0LMF6, A0A0E0LT68, A0A0E0LX35, A0A0E0LZ99, A0A0E0M3N9, A0A0E0MDN0, A0A0E0MKN4, A0A0E0MP72
Smc5-Smc6 complex, and MAGE homology domain: A0A0E0JG25, A0A0E0JWR6, A0A0E0KE94, A0A0E0L023, A0A0E0L5R5, A0A0E0L6N0, A0A0E0L6N9, A0A0E0LDJ5, A0A0E0LH76, A0A0E0LMK9, A0A0E0LNQ6, A0A0E0LWS0, A0A0E0LYC2, A0A0E0M976, A0A0E0MC05, A0A0E0MGI2, A0A0E0MJ65
Smc5-Smc6 complex, and MAGE homology domain: A0A0E0JWR6, A0A0E0KE94, A0A0E0L5R5, A0A0E0L6N0, A0A0E0LDJ5, A0A0E0LH76, A0A0E0LWS0, A0A0E0LYC2, A0A0E0M976, A0A0E0MC05, A0A0E0MGI2, A0A0E0MJ65
Smc5-Smc6 complex: A0A0E0JWR6, A0A0E0L5R5, A0A0E0LYC2, A0A0E0MGI2, A0A0E0MJ65
Mixed, incl. GTPase complex, and Stage III sporulation protein AA, AAA+ ATPase domain: A0A0E0JM39, A0A0E0JUD2, A0A0E0JYH6, A0A0E0JYY6, A0A0E0JZA5, A0A0E0KH92, A0A0E0L172, A0A0E0L242, A0A0E0L6Y1, A0A0E0LI05, A0A0E0LMF6, A0A0E0LT68, A0A0E0MDN0, A0A0E0MKN4, A0A0E0MP72
Microtubule motor activity, and Microtubule-associated protein, MAP65/Ase1/PRC1: A0A0E0JG89, A0A0E0JJH8, A0A0E0JKX6, A0A0E0JLD2, A0A0E0JLD3, A0A0E0JUZ4, A0A0E0K2Z2, A0A0E0K4J4, A0A0E0K544, A0A0E0K546, A0A0E0K6N0, A0A0E0K7U1, A0A0E0KB16, A0A0E0KC29, A0A0E0KCN6, A0A0E0KFY5, A0A0E0KIA7, A0A0E0KPI5, A0A0E0KQP8, A0A0E0KQV1, A0A0E0KRP0, A0A0E0KTB1, A0A0E0KXT4, A0A0E0KYM7, A0A0E0L3E7, A0A0E0L551, A0A0E0L558, A0A0E0L944, A0A0E0L9C7, A0A0E0LAW7, A0A0E0LCJ7, A0A0E0LK79, A0A0E0LX89, A0A0E0LXN7, A0A0E0LXY1, A0A0E0LYA2, A0A0E0M1C2, A0A0E0M3Q5, A0A0E0M9P1, A0A0E0MDG1, A0A0E0MI24, A0A0E0MLY6
Kinesin-like protein, and Microtubule-associated protein, MAP65/Ase1/PRC1: A0A0E0JG89, A0A0E0JLD2, A0A0E0JLD3, A0A0E0JUZ4, A0A0E0K2Z2, A0A0E0K4J4, A0A0E0K544, A0A0E0K546, A0A0E0K6N0, A0A0E0K7U1, A0A0E0KB16, A0A0E0KC29, A0A0E0KCN6, A0A0E0KIA7, A0A0E0KPI5, A0A0E0KQP8, A0A0E0KQV1, A0A0E0KRP0, A0A0E0KTB1, A0A0E0KXT4, A0A0E0KYM7, A0A0E0L3E7, A0A0E0L551, A0A0E0L944, A0A0E0L9C7, A0A0E0LAW7, A0A0E0LCJ7, A0A0E0LK79, A0A0E0LX89, A0A0E0LXN7, A0A0E0LXY1, A0A0E0LYA2, A0A0E0M1C2, A0A0E0M3Q5, A0A0E0M9P1, A0A0E0MDG1, A0A0E0MI24
Mixed, incl. GTPase complex, and Regulation of histone ubiquitination: A0A0E0JM39, A0A0E0JYH6, A0A0E0JYY6, A0A0E0JZA5, A0A0E0KH92, A0A0E0L172, A0A0E0L242, A0A0E0LMF6, A0A0E0MDN0, A0A0E0MKN4
Kinesin-like protein, and Kinesin-like protein KIF11-like: A0A0E0JG89, A0A0E0JLD2, A0A0E0JLD3, A0A0E0JUZ4, A0A0E0K2Z2, A0A0E0K4J4, A0A0E0K544, A0A0E0K546, A0A0E0K6N0, A0A0E0K7U1, A0A0E0KB16, A0A0E0KC29, A0A0E0KCN6, A0A0E0KIA7, A0A0E0KQP8, A0A0E0KQV1, A0A0E0KRP0, A0A0E0KTB1, A0A0E0KXT4, A0A0E0KYM7, A0A0E0L3E7, A0A0E0L944, A0A0E0L9C7, A0A0E0LX89, A0A0E0LXN7, A0A0E0LXY1, A0A0E0LYA2, A0A0E0M3Q5, A0A0E0M9P1, A0A0E0MDG1, A0A0E0MI24
Kinesin-like protein, and Kinesin-like protein KIF11-like: A0A0E0JG89, A0A0E0JLD2, A0A0E0JLD3, A0A0E0JUZ4, A0A0E0K2Z2, A0A0E0K544, A0A0E0K546, A0A0E0K6N0, A0A0E0K7U1, A0A0E0KB16, A0A0E0KC29, A0A0E0KCN6, A0A0E0KIA7, A0A0E0KQP8, A0A0E0KRP0, A0A0E0KTB1, A0A0E0KXT4, A0A0E0KYM7, A0A0E0L3E7, A0A0E0L944, A0A0E0LX89, A0A0E0LXN7, A0A0E0LXY1, A0A0E0LYA2, A0A0E0M9P1, A0A0E0MDG1
Microtubule motor activity: A0A0E0JG89, A0A0E0JLD2, A0A0E0JLD3, A0A0E0JUZ4, A0A0E0K2Z2, A0A0E0K544, A0A0E0K546, A0A0E0K6N0, A0A0E0KB16, A0A0E0KC29, A0A0E0KCN6, A0A0E0KQP8, A0A0E0KTB1, A0A0E0KXT4, A0A0E0KYM7, A0A0E0L3E7, A0A0E0L944, A0A0E0LXN7, A0A0E0LXY1, A0A0E0LYA2, A0A0E0MDG1
Mixed, incl. Spindle elongation, and Microtubule depolymerization: A0A0E0JLD2, A0A0E0JLD3, A0A0E0JUZ4, A0A0E0K2Z2, A0A0E0K544, A0A0E0K546, A0A0E0KB16, A0A0E0KQP8, A0A0E0KXT4, A0A0E0KYM7, A0A0E0L944, A0A0E0LXN7, A0A0E0LXY1, A0A0E0LYA2, A0A0E0MDG1
